Organism: Fragaria vesca
Source: MapMan bin assignment (PLAZA 5.0)

Genes assigned to this bin (1):
- FvH4_1g10270

MapMan bin: Cell cycle organisation > mitosis and meiosis > meiotic recombination > meiotic crossover > class I interference-sensitive crossover pathway > double Holliday junction resolving protein (MLH3)
Identifier: 13.3.5.5.1.6
Parent bin: Cell cycle organisation > mitosis and meiosis > meiotic recombination > meiotic crossover > class I interference-sensitive crossover pathway
